A KEGG organism pathway
Organism: Equus przewalskii (Przewalski's horse) (Eukaryotes > Animals > Mammals > Perissodactyla)
The steps and any description are KEGG's general ones. This genome's genes are matched to them by orthology.

Interactions and regulation (reference wiring, genes placed by orthology)
* Thromboxane A2 activates TBXA2R.
* TBXA2R activates GNA13 and GNAQ.
* GNA13 activates ARHGEF1/ARHGEF12.
* ARHGEF1/ARHGEF12 activates RHOA.
* RHOA activates ROCK1/ROCK2.
* ROCK1/ROCK2 activates PPP1CC group (PPP1CC, PPP1CB, PPP1CA, PPP1R12A) by phosphorylation.
* PPP1CC group activates 103559953 [MYL12]/103559954 [MYL12] by dephosphorylation.
* GNAQ activates PLCB3 group (PLCB3, PLCB4, PLCB2, PLCB1).
* PLCB3 group activates D-myo-Inositol 1,4,5-trisphosphate and Diacylglycerol.
* D-myo-Inositol 1,4,5-trisphosphate activates ITPR1/ITPR2/ITPR3.
* Diacylglycerol activates PRKCZ/PRKCI and RASGRP1/RASGRP2.
* RASGRP1/RASGRP2 activates RAP1A/RAP1B/139082425 [RAP1A].
* RASGRP1/RASGRP2 indirectly activates PLA2G4D group (PLA2G4D, PLA2G4E, PLA2G4B, PLA2G4F, PLA2G4A).
* RAP1A/RAP1B/139082425 [RAP1A] activates APBB1IP.
* APBB1IP activates TLN2/TLN1.
* TLN2/TLN1 activates ITGA2B/ITGB3.
* ITGA2B/ITGB3 activates GNA13.
* ITGA2B/ITGB3 binds FGA/FGB/FGG.
* GNA13 activates SRC.
* SRC activates ARHGAP35 by phosphorylation.
* SRC activates FCGR2A.
* ARHGAP35 inhibits RHOA.
* FCGR2A activates SYK.
* SYK activates PLCG2.
* PLCG2 activates D-myo-Inositol 1,4,5-trisphosphate and Diacylglycerol.
* PLA2G4D group activates Arachidonate.
* PRKCZ/PRKCI activates RAP1A/RAP1B/139082425 [RAP1A].
* F2 activates F2R/F2RL3.
* F2R/F2RL3 activates GNA13 and GNAQ.
* ATP activates P2RX1.
* STIM1 indirectly activates ORAI1.
* ADP activates P2RX1, P2RY1 and P2RY12.
* P2RY1 activates GNAQ.
* P2RY12 activates GNAI1/GNAI3/GNAI2.
* GNAI1/GNAI3/GNAI2 activates PIK3CG/PIK3R5/PIK3R6.
* GNAI1/GNAI3/GNAI2 inhibits ADCY1 group (ADCY1, ADCY2, ADCY3, ADCY4, ADCY5, ADCY6, ADCY7, ADCY8, ADCY9).
* ADCY1 group activates 3',5'-Cyclic AMP.
* 3',5'-Cyclic AMP inhibits ITPR1/ITPR2/ITPR3.
* 3',5'-Cyclic AMP activates PRKACB/PRKACA.
* PRKACB/PRKACA activates VASP by phosphorylation.
* VASP activates ACTB/ACTG1/139074315 [ACTB_G1].
* ACTB/ACTG1/139074315 [ACTB_G1] activates ITGA2B/ITGB3.
* Calcium cation activates MYLK3 group (MYLK3, MYLK, MYLK4, MYLK2) and RASGRP1/RASGRP2.
* MYLK3 group activates 103559953 [MYL12]/103559954 [MYL12] by phosphorylation.
* FERMT3 activates ITGA2B/ITGB3.
* COL1A1/COL1A2/COL3A1 activates GP6 and ITGA2/ITGB1.
* GP6 binds LYN, FYN and FCER1G/103554497 [FCER1G].
* FCER1G/103554497 [FCER1G] binds SYK.
* FCER1G/103554497 [FCER1G] activates PIK3CD group (PIK3CD, PIK3CB, PIK3CA, PIK3R1, PIK3R3, PIK3R2).
* PIK3CD group indirectly activates the complex of LCP2 + BTK + PLCG2 and AKT1/AKT3/AKT2.
* AKT1/AKT3/AKT2 activates NOS3 by phosphorylation.
* NOS3 activates Nitric oxide.
* Nitric oxide activates GUCY1A1 group (GUCY1A1, GUCY1A2, GUCY1B1, 103551994 [GUCY1B]).
* GUCY1A1 group activates 3',5'-Cyclic GMP.
* 3',5'-Cyclic GMP activates PRKG2.
* PRKG2 activates MAPK12 group (MAPK12, MAPK11, MAPK13, MAPK14).
* MAPK12 group activates MAPK3/MAPK1.
* MAPK3/MAPK1 indirectly activates PLA2G4D group.
* FYN activates FCER1G/103554497 [FCER1G] by phosphorylation.
* LYN activates FCER1G/103554497 [FCER1G] by phosphorylation.
* ITGA2/ITGB1 activates PIK3CD group.
* Prostaglandin I2 activates PTGIR.
* PTGIR activates 103547036 [GNAS]/103565402 [GNAS].
* 103547036 [GNAS]/103565402 [GNAS] activates ADCY1 group.
* Phosphatidylinositol-3,4,5-trisphosphate activates RASGRP1/RASGRP2 and AKT1/AKT3/AKT2.
* ADAMTS13 inhibits VWF.
* VWF activates the complex of GP1BA + GP1BB + GP9 + GP5.
* The complex of GP1BA + GP1BB + GP9 + GP5 binds LYN.
* The complex of GP1BA + GP1BB + GP9 + GP5 activates PIK3CD group.
* PTGS1 activates Prostaglandin H2 and Prostaglandin G2.
* TBXAS1 activates Thromboxane A2.

Genes
* F2R (103540011): coagulation factor II thrombin receptor [K03914]
* AKT1 (103540249): AKT serine/threonine kinase 1 [K04456; EC 2.7.11.1]
* MYLK3 (103540564): myosin light chain kinase 3 isoform X1 [K00907; EC 2.7.11.18]
* FCGR2A (103540857): low affinity immunoglobulin gamma Fc region receptor II-a isoform X1 [K06472]
* FCGR2A (103540858): Fc fragment of IgG receptor IIa [K06472]
* NOS3 (103540937): nitric oxide synthase 3 [K13242; EC 1.14.13.39]
* ORAI1 (103541373): ORAI calcium release-activated calcium modulator 1 [K16056]
* PPP1CC (103541647): protein phosphatase 1 catalytic subunit gamma [K06269; EC 3.1.3.16]
* LCP2 (103541962): lymphocyte cytosolic protein 2 [K07361]
* COL3A1 (103542003): collagen alpha-1(III) chain isoform X1 [K19720]
* PLCB3 (103542193): phospholipase [K05858; EC 3.1.4.11]
* FERMT3 (103542358): fermitin family homolog 3 [K17084]
* PTGIR (103542501): prostaglandin I2 (prostacyclin) receptor (IP) [K04263]
* BTK (103542797): Bruton tyrosine kinase [K07370; EC 2.7.10.2]
* GP9 (103543013): glycoprotein IX platelet [K06263]
* F2RL3 (103543162): F2R like thrombin/trypsin receptor 3 [K04236]
* TBXA2R (103544870): thromboxane A2 receptor [K04264]
* GP5 (103546190): platelet glycoprotein V [K06260]
* ITPR2 (103546630): inositol 1,4,5-trisphosphate receptor type 2 [K04959]
* ARHGEF12 (103546845): rho guanine nucleotide exchange factor 12 isoform X2 [K07532]
* VWF (103546989): von Willebrand factor [K03900]
* 103547036: neuroendocrine secretory protein 55 [K04632]
* MAPK3 (103547261): mitogen-activated protein kinase 3 [K04371; EC 2.7.11.24]
* MYLK (103547465): myosin light chain kinase [K00907; EC 2.7.11.18]
* FYN (103547543): FYN proto-oncogene, Src family tyrosine kinase [K05703; EC 2.7.10.2]
* RAP1A (103547802): RAP1A, member of RAS oncogene family [K04353]
* ADCY3 (103547823): adenylate cyclase 3 [K08043; EC 4.6.1.1]
* ACTB (103547895): actin, cytoplasmic 1 [K05692]
* MYLK4 (103548123): myosin light chain kinase family member 4 [K00907; EC 2.7.11.18]
* PIK3R1 (103548220): phosphoinositide-3-kinase regulatory subunit 1 [K02649]
* VAMP8 (103548261): vesicle associated membrane protein 8 [K08512]
* PRKG2 (103549039): protein kinase, cGMP-dependent, type II [K19477; EC 2.7.11.12]
* PIK3CD (103549076): phosphatidylinositol-4,5-bisphosphate 3-kinase catalytic subunit delta [K00922; EC 2.7.1.153]
* PPP1CB (103549472): protein phosphatase 1 catalytic subunit beta [K06269; EC 3.1.3.16]
* COL1A1 (103549571): collagen type I alpha 1 chain [K06236]
* PPP1R12A (103549928): protein phosphatase 1 regulatory subunit 12A [K06270]
* SNAP23 (103549937): synaptosome associated protein 23 [K08508]
* PLA2G4D (103549946): phospholipase A2 group IVD [K16342; EC 3.1.1.4]
* PLA2G4E (103549947): phospholipase A2 group IVE [K16342; EC 3.1.1.4]
* PLA2G4B (103549950): phospholipase A2 group IVB [K16342; EC 3.1.1.4]
* PLA2G4F (103549953): phospholipase A2 group IVF [K16342; EC 3.1.1.4]
* ITPR1 (103550297): inositol 1,4,5-trisphosphate receptor type 1 [K04958]
* ADCY1 (103550430): adenylate cyclase 1 [K08041; EC 4.6.1.1]
* PIK3CB (103550588): phosphatidylinositol 4,5-bisphosphate 3-kinase catalytic subunit beta isoform [K00922; EC 2.7.1.153]
* ACTG1 (103551082): actin gamma 1 [K05692]
* ITGA2B (103551206): integrin subunit alpha 2b [K06476]
* P2RY12 (103551471): P2Y purinoceptor 12 [K04298]
* P2RY1 (103551781): purinergic receptor P2Y1 [K04270]
* PIK3R3 (103551868): phosphoinositide-3-kinase regulatory subunit 3 [K02649]
* 103551994: guanylate cyclase soluble subunit beta-2-like [K12319; EC 4.6.1.2]
* GNAI1 (103552141): guanine nucleotide-binding protein G(i) subunit alpha-1-like [K04630]
* PIK3CA (103552150): phosphatidylinositol-4,5-bisphosphate 3-kinase catalytic subunit alpha [K00922; EC 2.7.1.153]
* LYN (103552502): LYN proto-oncogene, Src family tyrosine kinase [K05854; EC 2.7.10.2]
* TLN2 (103552581): talin 2 [K06271]
* ROCK1 (103552805): Rho associated coiled-coil containing protein kinase 1 [K04514; EC 2.7.11.39]
* ADCY9 (103553014): adenylate cyclase 9 [K08049; EC 4.6.1.1]
* GNAI3 (103553052): G protein subunit alpha i3 [K04630]
* RHOA (103553409): ras homolog family member [K04513]
* GNAQ (103553450): G protein subunit alpha q [K04634]
* GNA13 (103553497): G protein subunit alpha 13 [K04639]
* COL1A2 (103553631): collagen type I alpha 2 chain [K06236]
* PRKCI (103553747): protein kinase [K06069; EC 2.7.11.13]
* FGB (103553816): fibrinogen beta chain isoform X1 [K03904]
* FGA (103553817): fibrinogen alpha chain [K03903]
* FGG (103553818): fibrinogen gamma chain [K03905]
* 103554497: high affinity immunoglobulin epsilon receptor subunit gamma-like [K07983]
* GP6 (103554722): glycoprotein VI platelet [K06264]
* PTGS1 (103555394): prostaglandin-endoperoxide synthase 1 [K00509; EC 1.14.99.1]
* AKT3 (103555421): AKT serine/threonine kinase 3 [K04456; EC 2.7.11.1]
* TBXAS1 (103556299): thromboxane [K01832; EC 5.3.99.5]
* ADCY7 (103556685): adenylate cyclase 7 [K08047; EC 4.6.1.1]
* PRKACB (103557289): protein kinase cAMP-activated catalytic subunit beta [K04345; EC 2.7.11.11]
* GNAI2 (103557343): G protein subunit alpha i2 [K04630]
* ROCK2 (103557393): Rho associated coiled-coil containing protein kinase 2 [K17388; EC 2.7.11.39]
* PIK3CG (103557800): phosphatidylinositol-4,5-bisphosphate 3-kinase catalytic subunit gamma [K21289; EC 2.7.1.153]
* ITGA2 (103558080): integrin subunit alpha 2 [K06481]
* PLCG2 (103558212): phospholipase [K05859; EC 3.1.4.11]
* P2RX1 (103558306): purinergic receptor P2X 1 [K05215]
* STIM1 (103558525): stromal interaction molecule 1 [K16059]
* RAP1B (103558687): RAP1B, member of RAS oncogene family [K07836]
* MYLK2 (103559162): myosin light chain kinase 2 [K00907; EC 2.7.11.18]
* MAPK12 (103559485): mitogen-activated protein kinase 12 [K04441; EC 2.7.11.24]
* MAPK11 (103559491): mitogen-activated protein kinase 11 [K04441; EC 2.7.11.24]
* PLCB4 (103559733): phospholipase [K05858; EC 3.1.4.11]
* PRKCZ (103559872): protein kinase [K18952; EC 2.7.11.13]
* 103559953: myosin regulatory light chain 12B [K12757]
* 103559954: myosin regulatory light polypeptide 9 [K12757]
* FCER1G (103559990): Fc fragment of IgE receptor Ig [K07983]
* PLA2G4A (103560072): phospholipase A2 group IVA [K16342; EC 3.1.1.4]
* PPP1CA (103560150): protein phosphatase 1 catalytic subunit alpha [K06269; EC 3.1.3.16]
* RASGRP1 (103560184): RAS guanyl releasing protein 1 [K04350]
* TLN1 (103560301): talin 1 [K06271]
* AKT2 (103560497): AKT serine/threonine kinase 2 [K04456; EC 2.7.11.1]
* GP1BA (103560661): glycoprotein Ib platelet alpha subunit [K06261]
* ARHGAP35 (103560716): rho GTPase-activating protein 35 [K05732]
* ITGB3 (103560746): integrin subunit beta 3 [K06493]
* SRC (103560907): SRC proto-oncogene, non-receptor tyrosine kinase [K05704; EC 2.7.10.2]
* ADCY4 (103561050): adenylate cyclase 4 [K08044; EC 4.6.1.1]
* PIK3R2 (103561550): phosphoinositide-3-kinase regulatory subunit 2 [K02649]
* PLCB2 (103561633): phospholipase [K05858; EC 3.1.4.11]
* MAPK1 (103562408): mitogen-activated protein kinase 1 [K04371; EC 2.7.11.24]
* PLCB1 (103562440): phospholipase [K05858; EC 3.1.4.11]
* ADCY2 (103562505): adenylate cyclase type 2-like [K08042; EC 4.6.1.1]
* GUCY1B1 (103562608): guanylate cyclase 1 soluble subunit beta [K12319; EC 4.6.1.2]
* GUCY1A1 (103562610): guanylate cyclase 1 soluble subunit alpha [K12318; EC 4.6.1.2]
* MAPK13 (103563198): mitogen-activated protein kinase 13 [K04441; EC 2.7.11.24]
* ADCY6 (103563634): adenylate cyclase 6 [K08046; EC 4.6.1.1]
* GUCY1A2 (103563826): guanylate cyclase soluble subunit alpha-2 [K12318; EC 4.6.1.2]
* ADCY5 (103563830): adenylate cyclase 5 [K08045; EC 4.6.1.1]
* ARHGEF1 (103563986): rho guanine nucleotide exchange factor 1 isoform X1 [K12330]
* PIK3R5 (103564501): phosphoinositide-3-kinase regulatory subunit 5 [K21290]
* PIK3R6 (103564503): phosphoinositide-3-kinase regulatory subunit 6 [K21290]
* ITPR3 (103564724): inositol 1,4,5-trisphosphate receptor type 3 [K04960]
* RASGRP2 (103565063): RAS guanyl releasing protein 2 [K12361]
* ITGB1 (103565316): integrin subunit beta 1 [K05719]
* ADAMTS13 (103565346): A disintegrin and metalloproteinase with thrombospondin motifs 13 isoform X1 [K08627; EC 3.4.24.87]
* 103565402: guanine nucleotide-binding protein G(s) subunit alpha [K04632]
* APBB1IP (103565481): amyloid beta precursor protein binding family [K17704]
* MAPK14 (103565534): mitogen-activated protein kinase 14 [K04441; EC 2.7.11.24]
* SYK (103565660): spleen associated tyrosine kinase [K05855; EC 2.7.10.2]
* PRKACA (103565953): protein kinase cAMP-activated catalytic subunit alpha [K04345; EC 2.7.11.11]
* VASP (103566352): vasodilator-stimulated phosphoprotein [K06274]
* F2 (103566907): coagulation factor II, thrombin [K01313; EC 3.4.21.5]
* GP1BB (103567568): glycoprotein Ib platelet beta subunit [K06262]
* ADCY8 (103567623): adenylate cyclase 8 [K08048; EC 4.6.1.1]
* 139074315: LOW QUALITY PROTEIN: actin, cytoplasmic 2-like [K05692]
* 139082425: Ras-related protein Rap-1A [K04353]

Compounds on the reference map, across all species
ATP; ADP; Calcium cation; Diacylglycerol; Arachidonate; Prostaglandin H2; Nitric oxide; 3',5'-Cyclic AMP; 3',5'-Cyclic GMP; D-myo-Inositol 1,4,5-trisphosphate; Prostaglandin I2; Thromboxane A2; Prostaglandin G2; Phosphatidylinositol-3,4,5-trisphosphate

Name of this pathway: Platelet activation - Equus przewalskii (Przewalski's horse)
KEGG pathway epz04611
Class: Organismal Systems > Immune system

Platelets play a key and beneficial role for primary hemostasis on the disruption of the integrity of vessel wall. Platelet adhesion and activation at sites of vascular wall injury is initiated by adhesion to adhesive macromolecules, such as collagen and von Willebrand factor (vWF), or by soluble platelet agonists, such as ADP, thrombin, and thromboxane A2. Different receptors are stimulated by various agonists, almost converging in increasing intracellular Ca2+ concentration that stimulate platelet shape change and granule secretion and ultimately induce the "inside-out" signaling process leading to activation of the ligand-binding function of integrin alpha IIb beta 3. Binding of alpha IIb beta 3 to its ligands, mainly fibrinogen, mediates platelet adhesion and aggregation and triggers "outside-in" signaling, resulting in platelet spreading, additional granule secretion, stabilization of platelet adhesion and aggregation, and clot retraction.

Related pathways
* Arachidonic acid metabolism; Rap1 signaling pathway; Calcium signaling pathway; PI3K-Akt signaling pathway; Complement and coagulation cascades; Renal cell carcinoma
